# Pentose and glucuronate interconversions - Pseudomonas phytophila
KEGG pathway ppao00040
Organism: Pseudomonas phytophila (Prokaryotes > Bacteria > other Gammaproteobacteria > Pseudomonas)
Genes are placed on KEGG's reference pathway by orthology. The organism may not use every step.
Class: Metabolism > Carbohydrate metabolism

Reactions:
UDP-glucose <=> UDP-glucuronate. UDP-glucose + H2O + 2 NAD+ <=> UDP-glucuronate + 2 NADH + 2 H+ (R00286, EC 1.1.1.22). Catalysed by UDPglucose 6-dehydrogenase: K3169_26880.
D-Xylulose <=> D-Xylulose 5-phosphate. ATP + D-Xylulose <=> ADP + D-Xylulose 5-phosphate (R01639, EC 2.7.1.17). Catalysed by xylulokinase: xylB (K3169_13510).
D-Glucose 1-phosphate => UDP-glucose. UTP + D-Glucose 1-phosphate <=> Diphosphate + UDP-glucose (R00289, EC 2.7.7.9). Catalysed by UTP--glucose-1-phosphate uridylyltransferase: galU (K3169_16420).
D-Fructuronate <=> D-Mannonate. D-Mannonate + NAD+ <=> D-Fructuronate + NADH + H+ (R02454, EC 1.1.1.57). Catalysed by fructuronate reductase: K3169_14820.
D-Mannonate <=> 2-Dehydro-3-deoxy-D-gluconate. D-Mannonate <=> 2-Dehydro-3-deoxy-D-gluconate + H2O (R05606, EC 4.2.1.8). Catalysed by mannonate dehydratase: uxuA (K3169_14825); mannonate dehydratase: K3169_14805.
L-Gulonate <=> D-Fructuronate. L-Gulonate + NAD+ <=> D-Fructuronate + NADH + H+ (R10848, EC 1.1.1.380). Catalysed by L-gulonate 5-dehydrogenase: K3169_14810.
2,5-Dioxopentanoate => 2-Oxoglutarate. 2,5-Dioxopentanoate + NADP+ + H2O <=> 2-Oxoglutarate + NADPH + H+ (R00264, EC 1.2.1.26). Catalysed by 2,5-dioxopentanoate dehydrogenase: K3169_18585.
D-Xylose <=> D-Xylulose (R01432, EC 5.3.1.5). Catalysed by xylose isomerase: xylA (K3169_09480).
D-Ribulose 5-phosphate <=> D-Xylulose 5-phosphate (R01529, EC 5.1.3.1). Catalysed by ribulose-phosphate 3-epimerase: rpe (K3169_27430).
